L-serine biosynthesis in Anoxybacillus mongoliensis

Class: Amino-acid biosynthesis. Proteins placed by automatic annotation (unreviewed entries).

Sub-pathway: L-serine from 3-phospho-D-glycerate
Step 1 of 3: phosphoglycerate dehydrogenase (EC 1.1.1.95); 2-oxoglutarate reductase (EC 1.1.1.399). Genes: HNR43_001736 (A0A7W8JHH0)
  (2R)-3-phosphoglycerate + NAD(+) = 3-phosphooxypyruvate + NADH + H(+) [RHEA:12641]
  (R)-2-hydroxyglutarate + NAD(+) = 2-oxoglutarate + NADH + H(+) [RHEA:49612]
Step 2 of 3: phosphoserine transaminase (EC 2.6.1.52). Genes: serC (HNR43_000359, A0A7W8N5F5)
  O-phospho-L-serine + 2-oxoglutarate = 3-phosphooxypyruvate + L-glutamate [RHEA:14329]
  4-(phosphooxy)-L-threonine + 2-oxoglutarate = (R)-3-hydroxy-2-oxo-4-phosphooxybutanoate + L-glutamate [RHEA:16573]
